Organism: Imhoffiella purpurea. Proteins placed by automatic annotation (unreviewed entries).

Sub-pathway: S-adenosyl-L-methionine from L-methionine
Step 1 of 1: methionine adenosyltransferase (EC 2.5.1.6). Genes: metK (D779_1390, W9VEL7)
  L-methionine + ATP + H2O = S-adenosyl-L-methionine + phosphate + diphosphate [RHEA:21080]

Pathway: S-adenosyl-L-methionine biosynthesis (amino-acid biosynthesis) in Imhoffiella purpurea.
